Multi-process regulation > ppGpp (hyperphosphorylated guanylate) signalling > bifunctional ppGpp synthetase and hydrolase (RSH)
Lupinus albus, MapMan bin assignment (PLAZA 5.0)

Identifier: 27.13.2
Parent bin: Multi-process regulation > ppGpp (hyperphosphorylated guanylate) signalling

Genes assigned to this bin (2):
- Lalb_Chr04g0263551
- Lalb_Chr25g0281501
